guanosine nucleotides degradation II

Organism: Thellungiella parvula
Source: TparvulaCyc enzyme list, placed on PMN pathways by enzyme name (computationally predicted pathway/genome database)

Identifier: PWY-6606
Pathway class: Guanosine Nucleotide Degradation
Part of: superpathway of guanosine nucleotides degradation (plants)
Evidence in the reference record: computational

Summary (from the reference record of this pathway):
General Background The distinction between nucleoside degradation and salvage is not always straight forward. A general rule is that degradation pathways start with the nucleotide forms and convert them to simpler forms, eventually leading to complete mineralization, while salvage pathways start with either the nucleoside or the free base form, and convert those to the nucleotide forms. Nucleotide recycling is achieved by a combination of both types - a nucleotide is partially degraded via a degradation pathway, but the products are shuttled into a salvage pathway rather then towrds complete mineralization. About This Pathway In most plants, purine nucleotides are completely degraded to CO2 and ammonia via the ureides S-allantoin and allantoate. This degradation proceeds via the intermediates xanthine and urate. The initial step of GMP degradation in this pathway is the conversion of GMP to guanosine, which can be degraded to xanthine via guanine. The enzyme that converts guanosine to guanine, guanosine deaminase, has been reported in fungi [PMID 7551735] and green plants. A different route from guanosine to xanthine is described in guanosine nucleotides degradation I. xanthine is converted to urate by xanthine dehydrogenase [PMID 14726515], and the latter is converted to S-allantoin as described in urate degradation to allantoin. This plant/fungal pathway is very similar to that found in mammals. However, mammals do not have the enzyme guanosine deaminase (EC 3.5.4.15) and instead use purine nucleoside phosphorylase (EC 2.4.2.1) [PMID 14725335] (see pathway guanosine nucleotides degradation III).

Steps:
1. GMP + H2O => guanosine + phosphate (EC 3.1.3.5; RXN-7609)
   no enzyme is linked to this step in the database
2. guanosine + H2O => D-ribofuranose + guanine (EC 3.2.2.1; RXN0-366)
   no enzyme is linked to this step in the database
3. H+ + H2O + guanine => xanthine + ammonium (EC 3.5.4.3; GUANINE-DEAMINASE-RXN)
   enzyme: guanine deaminase, encoded by TP2G20270, TP3G04150
4. xanthine + NAD+ + H2O <=> urate + NADH + H+ (EC 1.17.1.4; RXN0-901)
   enzyme: xanthine:NAD+ oxidoreductase, encoded by TP7G32650

Genes (3): TP2G20270, TP3G04150, TP7G32650
